Organism: Legionella spiritensis. Proteins placed by automatic annotation (unreviewed entries).

Sub-pathway: pyridoxal 5'-phosphate from pyridoxine 5'-phosphate
Step 1 of 1: pyridoxal 5'-phosphate synthase (EC 1.4.3.5). Genes: pdxH (Lspi_0839, A0A0W0Z6A8)
  pyridoxine 5'-phosphate + O2 = pyridoxal 5'-phosphate + H2O2 [RHEA:15149]
  pyridoxamine 5'-phosphate + O2 + H2O = pyridoxal 5'-phosphate + H2O2 + NH4(+) [RHEA:15817]

Pathway: pyridoxal 5'-phosphate salvage (cofactor metabolism) in Legionella spiritensis.
